A KEGG organism pathway
Organism: Toxoplasma gondii (Eukaryotes > Protists > Alveolates > Apicomplexans)
Genes are placed on KEGG's reference pathway by orthology. The organism may not use every step.

Reaction sequence 1 (genes listed for only part of it):
Step 1: (6Z,9Z,12Z,15Z,18Z,21Z)-Tetracosahexaenoyl-CoA => (2E,6Z,9Z,12Z,15Z,18Z,21Z)-Tetracosaheptaenoyl-CoA. (6Z,9Z,12Z,15Z,18Z,21Z)-Tetracosahexaenoyl-CoA + Oxygen <=> (2E,6Z,9Z,12Z,15Z,18Z,21Z)-Tetracosaheptaenoyl-CoA + Hydrogen peroxide (R07934, EC 1.3.3.6). Catalysed by acyl-CoA oxidase: TGME49_247500 (7899263), TGME49_231900 (7899813), TGME49_315480 (7897741).
Step 2: (2E,6Z,9Z,12Z,15Z,18Z,21Z)-Tetracosaheptaenoyl-CoA => (3R,6Z,9Z,12Z,15Z,18Z,21Z)-3-Hydroxytetracosahexaenoyl-CoA. Reaction R07935. No gene is listed for this step.
Step 3: (3R,6Z,9Z,12Z,15Z,18Z,21Z)-3-Hydroxytetracosahexaenoyl-CoA => (6Z,9Z,12Z,15Z,18Z,21Z)-3-Oxotetracosahexaenoyl-CoA. Reaction R07936. No gene is listed for this step.
Step 4: (6Z,9Z,12Z,15Z,18Z,21Z)-3-Oxotetracosahexaenoyl-CoA => (4Z,7Z,10Z,13Z,16Z,19Z)-Docosahexaenoyl-CoA. (4Z,7Z,10Z,13Z,16Z,19Z)-Docosahexaenoyl-CoA + Acetyl-CoA <=> CoA + (6Z,9Z,12Z,15Z,18Z,21Z)-3-Oxotetracosahexaenoyl-CoA (R07937, EC 2.3.1.16). Catalysed by acetyl-CoA acyltransferase 1: TGME49_273740 (7894538).
Step 5: New starting compound: (6Z,9Z,12Z,15Z,18Z)-Tetracosapentaenoyl-CoA => (2E,6Z,9Z,12Z,15Z,18Z)-Tetracosahexaenoyl-CoA. (6Z,9Z,12Z,15Z,18Z)-Tetracosapentaenoyl-CoA + Oxygen <=> (2E,6Z,9Z,12Z,15Z,18Z)-Tetracosahexaenoyl-CoA + Hydrogen peroxide (R07950, EC 1.3.3.6). Catalysed by acyl-CoA oxidase: TGME49_247500, TGME49_231900, TGME49_315480.
Step 6: (2E,6Z,9Z,12Z,15Z,18Z)-Tetracosahexaenoyl-CoA => (3R,6Z,9Z,12Z,15Z,18Z)-3-Hydroxytetracosapentaenoyl-CoA. Reaction R07951. No gene is listed for this step.
Step 7: (3R,6Z,9Z,12Z,15Z,18Z)-3-Hydroxytetracosapentaenoyl-CoA => (6Z,9Z,12Z,15Z,18Z)-3-Oxotetracosapentaenoyl-CoA. Reaction R07952. No gene is listed for this step.
Step 8: (6Z,9Z,12Z,15Z,18Z)-3-Oxotetracosapentaenoyl-CoA => (4Z,7Z,10Z,13Z,16Z)-Docosapentaenoyl-CoA. (4Z,7Z,10Z,13Z,16Z)-Docosapentaenoyl-CoA + Acetyl-CoA <=> CoA + (6Z,9Z,12Z,15Z,18Z)-3-Oxotetracosapentaenoyl-CoA (R07953, EC 2.3.1.16). Catalysed by acetyl-CoA acyltransferase 1: TGME49_273740.

Further reactions:
* Palmitoyl-CoA => 3-Oxostearoyl-CoA + CO2 + CoA. Malonyl-CoA + Palmitoyl-CoA <=> 3-Oxostearoyl-CoA + CoA + CO2 (R07758, EC 2.3.1.199). Catalysed by elongation of very long chain fatty acids protein 6: TGME49_205350 (7897506).
* 3-Oxostearoyl-CoA + NADPH + H+ => NADP+ + 3-Hydroxyoctadecanoyl-CoA. 3-Oxostearoyl-CoA + NADPH + H+ <=> 3-Hydroxyoctadecanoyl-CoA + NADP+ (R07759, EC 1.1.1.330). Catalysed by 17beta-estradiol 17-dehydrogenase / very-long-chain 3-oxoacyl-CoA reductase: TGME49_271888 (7893439).
* 3-Hydroxyoctadecanoyl-CoA => (2E)-Octadecenoyl-CoA. 3-Hydroxyoctadecanoyl-CoA <=> (2E)-Octadecenoyl-CoA + H2O (R07760, EC 4.2.1.134). Catalysed by very-long-chain (3R)-3-hydroxyacyl-CoA dehydratase: TGME49_311290 (7897723).

Other genes on the map:
* TGME49_242380 (7894948): fatty acid elongase [K10249; EC 2.3.1.199]

This pathway is Biosynthesis of unsaturated fatty acids - Toxoplasma gondii.
KEGG pathway tgo01040
Class: Metabolism > Lipid metabolism
